Pentose phosphate pathway - Pantoea stewartii subsp. stewartii
KEGG pathway pstw00030
Organism: Pantoea stewartii subsp. stewartii (Prokaryotes > Bacteria > Enterobacteria > Pantoea)
Derived from the reference map by orthology, which does not show that the pathway is active here.
Class: Metabolism > Carbohydrate metabolism

[Pentose phosphate pathway (Pentose phosphate cycle) (module M00004, complete in this genome)]
1. beta-D-Glucose 6-phosphate => D-Glucono-1,5-lactone 6-phosphate. beta-D-Glucose 6-phosphate + NADP+ <=> D-Glucono-1,5-lactone 6-phosphate + NADPH + H+ (R02736, EC 1.1.1.363, 1.1.1.49). Catalysed by glucose-6-phosphate 1-dehydrogenase: DSJ_15235, DSJ_25140. Alternatively: beta-D-Glucose 6-phosphate + NAD+ <=> D-Glucono-1,5-lactone 6-phosphate + NADH + H+ (R10907, EC 1.1.1.363). Catalysed by glucose-6-phosphate 1-dehydrogenase: DSJ_15235, DSJ_25140.
2. D-Glucono-1,5-lactone 6-phosphate => 6-Phospho-D-gluconate. D-Glucono-1,5-lactone 6-phosphate + H2O <=> 6-Phospho-D-gluconate (R02035, EC 3.1.1.31). Catalysed by 6-phosphogluconolactonase: DSJ_08525.
3. 6-Phospho-D-gluconate => D-Ribulose 5-phosphate. 6-Phospho-D-gluconate + NADP+ <=> D-Ribulose 5-phosphate + CO2 + NADPH + H+ (R01528, EC 1.1.1.44). Catalysed by 6-phosphogluconate dehydrogenase: DSJ_15935, DSJ_25135. Alternatively: 6-Phospho-D-gluconate + NAD+ <=> D-Ribulose 5-phosphate + CO2 + NADH + H+ (R10221, EC 1.1.1.343). Catalysed by 6-phosphogluconate dehydrogenase: DSJ_15935, DSJ_25135.
4. D-Ribulose 5-phosphate <=> D-Xylulose 5-phosphate (R01529, EC 5.1.3.1). Catalysed by ribulose-phosphate 3-epimerase: DSJ_00925.
5. From the product of step 3: D-Ribulose 5-phosphate <=> D-Ribose 5-phosphate. D-Ribose 5-phosphate <=> D-Ribulose 5-phosphate (R01056, EC 5.3.1.6). Catalysed by ribose 5-phosphate isomerase A: DSJ_04740.
6. D-Ribose 5-phosphate + D-Xylulose 5-phosphate <=> Sedoheptulose 7-phosphate + D-Glyceraldehyde 3-phosphate. Sedoheptulose 7-phosphate + D-Glyceraldehyde 3-phosphate <=> D-Ribose 5-phosphate + D-Xylulose 5-phosphate (R01641, EC 2.2.1.1). Catalysed by transketolase: DSJ_04695, DSJ_11265, DSJ_11270, DSJ_18425.
7. Sedoheptulose 7-phosphate + D-Glyceraldehyde 3-phosphate <=> D-Erythrose 4-phosphate + D-Fructose 6-phosphate (R08575, EC 2.2.1.2). Catalysed by transaldolase: DSJ_05980, DSJ_18420.
8. D-Erythrose 4-phosphate + D-Xylulose 5-phosphate <=> D-Fructose 6-phosphate + D-Glyceraldehyde 3-phosphate. D-Fructose 6-phosphate + D-Glyceraldehyde 3-phosphate <=> D-Erythrose 4-phosphate + D-Xylulose 5-phosphate (R01067, EC 2.2.1.1). Catalysed by transketolase: DSJ_04695, DSJ_11265, DSJ_11270, DSJ_18425.
9. D-Fructose 6-phosphate <=> alpha-D-Glucose 6-phosphate. alpha-D-Glucose 6-phosphate <=> D-Fructose 6-phosphate (R13199, EC 5.3.1.9). Catalysed by glucose-6-phosphate isomerase: DSJ_03015.
10. alpha-D-Glucose 6-phosphate <=> beta-D-Glucose 6-phosphate (R02739, EC 5.3.1.9). Catalysed by glucose-6-phosphate isomerase: DSJ_03015.

[Formaldehyde assimilation, ribulose monophosphate pathway (module M00345, partly present)]
1. D-Ribulose 5-phosphate + Formaldehyde <=> D-arabino-Hex-3-ulose 6-phosphate. Reaction R05338. No gene is listed for this step.
2. D-arabino-Hex-3-ulose 6-phosphate <=> D-Fructose 6-phosphate. Reaction R05339. No gene is listed for this step.
3. D-Fructose 6-phosphate => D-Fructose 1,6-bisphosphate. ATP + D-Fructose 6-phosphate <=> ADP + D-Fructose 1,6-bisphosphate (R00756, EC 2.7.1.11). Catalysed by 6-phosphofructokinase 1: DSJ_02625.
4. D-Fructose 1,6-bisphosphate <=> D-Glyceraldehyde 3-phosphate. D-Fructose 1,6-bisphosphate <=> Glycerone phosphate + D-Glyceraldehyde 3-phosphate (R01068, EC 4.1.2.13). Catalysed by fructose-bisphosphate aldolase, class II: DSJ_04710, DSJ_11730, DSJ_13670, DSJ_20465, DSJ_20470.

[Further reactions]
- 2-Dehydro-3-deoxy-6-phospho-D-gluconate <=> D-Glyceraldehyde 3-phosphate + Pyruvate (R05605, EC 4.1.2.14). Catalysed by 2-dehydro-3-deoxyphosphogluconate aldolase / (4S)-4-hydroxy-2-oxoglutarate aldolase: DSJ_15230.
- D-Ribose 5-phosphate <=> 5-Phospho-alpha-D-ribose 1-diphosphate. ATP + D-Ribose 5-phosphate <=> AMP + 5-Phospho-alpha-D-ribose 1-diphosphate (R01049, EC 2.7.6.1). Catalysed by ribose-phosphate pyrophosphokinase: DSJ_12555.
- 2-Dehydro-3-deoxy-D-gluconate => 2-Dehydro-3-deoxy-6-phospho-D-gluconate. ATP + 2-Dehydro-3-deoxy-D-gluconate <=> ADP + 2-Dehydro-3-deoxy-6-phospho-D-gluconate (R01541, EC 2.7.1.45). Catalysed by 2-dehydro-3-deoxygluconokinase: DSJ_00135, DSJ_22245.
- D-Fructose 1,6-bisphosphate => D-Fructose 6-phosphate. D-Fructose 1,6-bisphosphate + H2O <=> D-Fructose 6-phosphate + Orthophosphate (R00762, EC 3.1.3.11). Catalysed by fructose-1,6-bisphosphatase II: DSJ_02665; fructose-1,6-bisphosphatase I: DSJ_21435.
- alpha-D-Glucose 6-phosphate <=> beta-D-Fructose 6-phosphate (R02740, EC 5.3.1.9). Catalysed by glucose-6-phosphate isomerase: DSJ_03015.
- D-Gluconic acid => 6-Phospho-D-gluconate. ATP + D-Gluconic acid <=> ADP + 6-Phospho-D-gluconate (R01737, EC 2.7.1.12). Catalysed by gluconokinase: DSJ_01140.
- D-Gluconic acid <=> 2-Keto-D-gluconic acid. D-Gluconic acid + NADP+ <=> 2-Keto-D-gluconic acid + NADPH + H+ (R01739, EC 1.1.1.215). Catalysed by glyoxylate/hydroxypyruvate/2-ketogluconate reductase: DSJ_00060.
- D-Gluconic acid => 2-Keto-D-gluconic acid. D-Gluconic acid + FAD <=> 2-Keto-D-gluconic acid + FADH2 (R01741, EC 1.1.99.3). Catalysed by gluconate 2-dehydrogenase alpha chain: DSJ_03265; gluconate 2-dehydrogenase gamma chain: DSJ_03260; gluconate 2-dehydrogenase (acceptor) , cytochrome c subunit: DSJ_03270.
- D-Glucose => D-Glucono-1,5-lactone. D-Glucose + Quinone <=> D-Glucono-1,5-lactone + Hydroquinone (R00305, EC 1.1.5.9). Catalysed by glucose dehydrogenase: DSJ_26130.
- D-Glucono-1,5-lactone => D-Gluconic acid. D-Glucono-1,5-lactone + H2O <=> D-Gluconic acid (R01519, EC 3.1.1.17). Catalysed by gluconolactonase: DSJ_03405.
- D-Ribose <=> D-Ribose 5-phosphate. ATP + D-Ribose <=> ADP + D-Ribose 5-phosphate (R01051, EC 2.7.1.15). Catalysed by ribokinase: DSJ_02060, DSJ_04315.
- alpha-D-Ribose 1-phosphate <=> D-Ribose 5-phosphate (R01057, EC 5.4.2.2, 5.4.2.7). Catalysed by phosphoglucomutase: DSJ_08215; phosphopentomutase: DSJ_20800.
- 2-Deoxy-D-ribose 1-phosphate <=> 2-Deoxy-D-ribose 5-phosphate (R02749, EC 5.4.2.7). Catalysed by phosphopentomutase: DSJ_20800.
- 2-Deoxy-D-ribose 5-phosphate <=> D-Glyceraldehyde 3-phosphate. 2-Deoxy-D-ribose 5-phosphate <=> D-Glyceraldehyde 3-phosphate + Acetaldehyde (R01066, EC 4.1.2.4). Catalysed by deoxyribose-phosphate aldolase: DSJ_20790.
- Deoxyribose <=> 2-Deoxy-D-ribose 5-phosphate. 2-Deoxy-D-ribose 5-phosphate + ADP <=> Deoxyribose + ATP (R02750, EC 2.7.1.15). Catalysed by ribokinase: DSJ_02060, DSJ_04315.
- D-Glucose => D-Glucono-1,5-lactone. D-Glucose + Ubiquinone <=> D-Glucono-1,5-lactone + Ubiquinol (R06620, EC 1.1.5.2). Catalysed by quinoprotein glucose dehydrogenase: DSJ_03635.
- D-Ribose 1,5-bisphosphate => 5-Phospho-alpha-D-ribose 1-diphosphate. D-Ribose 1,5-bisphosphate + ATP <=> 5-Phospho-alpha-D-ribose 1-diphosphate + ADP (R06836, EC 2.7.4.23). Catalysed by ribose 1,5-bisphosphokinase: DSJ_11675.

[Modules complete in this genome]
- Glucuronate degradation, glucuronate => pyruvate + glyceraldehyde-3P (M00061)
- Pentose phosphate pathway (Pentose phosphate cycle) (M00004)
- PRPP biosynthesis, ribose-5P => PRPP (M00005)
- Pentose phosphate pathway, oxidative phase, glucose-6P => ribulose-5P (M00006)
- Pentose phosphate pathway, non-oxidative phase, fructose-6P => ribose-5P (M00007)
- Galacturonate degradation, bacteria, galacturonate => pyruvate + glyceraldehyde-3P (M00631)
